A KEGG organism pathway
Organism: Leucobacter insecticola (Prokaryotes > Bacteria > Actinomycetota > Leucobacter)
Genes are placed on KEGG's reference pathway by orthology. The organism may not use every step.

Reaction sequence 1 (genes listed for only part of it)
1) GTP => (8S)-3',8-Cyclo-7,8-dihydroguanosine 5'-triphosphate. GTP + S-Adenosyl-L-methionine + Reduced acceptor <=> (8S)-3',8-Cyclo-7,8-dihydroguanosine 5'-triphosphate + 5'-Deoxyadenosine + L-Methionine + Acceptor (R09394, EC 4.1.99.22). Catalysed by GTP 3',8-cyclase: moaA (G7067_12175).
2) (8S)-3',8-Cyclo-7,8-dihydroguanosine 5'-triphosphate => Precursor Z. (8S)-3',8-Cyclo-7,8-dihydroguanosine 5'-triphosphate + H2O <=> Precursor Z + Diphosphate (R11372, EC 4.6.1.17). Catalysed by cyclic pyranopterin monophosphate synthase: moaC (G7067_12205).
3) Precursor Z => Molybdopterin. Precursor Z + 2 Thiocarboxy-[sulfur-carrier protein] <=> Molybdopterin + 2 Sulfur-carrier protein (R09395, EC 2.8.1.12). Catalysed by molybdopterin synthase catalytic subunit: G7067_12185.
4) Molybdopterin => Adenylated molybdopterin. Reaction R09726. No gene is listed for this step.
5) Adenylated molybdopterin => Molybdoenzyme molybdenum cofactor. Adenylated molybdopterin + Molybdate <=> Molybdoenzyme molybdenum cofactor + AMP + H2O (R09735, EC 2.10.1.1). Catalysed by molybdopterin molybdotransferase: G7067_12100, G7067_12200.

Further reactions
  GTP => Formamidopyrimidine nucleoside triphosphate. GTP + H2O <=> Formamidopyrimidine nucleoside triphosphate (R00428, EC 3.5.4.16). Catalysed by GTP cyclohydrolase IA: folE (G7067_13645).
  Formamidopyrimidine nucleoside triphosphate => 2,5-Diaminopyrimidine nucleoside triphosphate. Formamidopyrimidine nucleoside triphosphate + H2O <=> 2,5-Diaminopyrimidine nucleoside triphosphate + Formate (R05046, EC 3.5.4.16). Catalysed by GTP cyclohydrolase IA: folE.
  2,5-Diaminopyrimidine nucleoside triphosphate <=> 2,5-Diamino-6-(5'-triphosphoryl-3',4'-trihydroxy-2'-oxopentyl)-amino-4-oxopyrimidine (R05048, EC 3.5.4.16). Catalysed by GTP cyclohydrolase IA: folE.
  2,5-Diamino-6-(5'-triphosphoryl-3',4'-trihydroxy-2'-oxopentyl)-amino-4-oxopyrimidine => 7,8-Dihydroneopterin 3'-triphosphate. 7,8-Dihydroneopterin 3'-triphosphate + H2O <=> 2,5-Diamino-6-(5'-triphosphoryl-3',4'-trihydroxy-2'-oxopentyl)-amino-4-oxopyrimidine (R04639, EC 3.5.4.16). Catalysed by GTP cyclohydrolase IA: folE.
  7,8-Dihydroneopterin => 6-(Hydroxymethyl)-7,8-dihydropterin. 7,8-Dihydroneopterin <=> Glycolaldehyde + 6-(Hydroxymethyl)-7,8-dihydropterin (R03504, EC 4.1.2.25). Catalysed by 7,8-dihydroneopterin aldolase/epimerase/oxygenase: folB (G7067_13635).
  6-(Hydroxymethyl)-7,8-dihydropterin => 6-Hydroxymethyl-7,8-dihydropterin diphosphate. ATP + 6-(Hydroxymethyl)-7,8-dihydropterin <=> AMP + 6-Hydroxymethyl-7,8-dihydropterin diphosphate (R03503, EC 2.7.6.3). Catalysed by 2-amino-4-hydroxy-6-hydroxymethyldihydropteridine diphosphokinase: folK (G7067_13630).
  6-(Hydroxymethyl)-7,8-dihydropterin => Dihydropteroate. 6-(Hydroxymethyl)-7,8-dihydropterin + 4-Aminobenzoate <=> Dihydropteroate + H2O (R03066, EC 2.5.1.15). Catalysed by dihydropteroate synthase: folP (G7067_13640).
  6-Hydroxymethyl-7,8-dihydropterin diphosphate => Dihydropteroate. 6-Hydroxymethyl-7,8-dihydropterin diphosphate + 4-Aminobenzoate <=> Diphosphate + Dihydropteroate (R03067, EC 2.5.1.15). Catalysed by dihydropteroate synthase: folP.
  GTP => 2,5-Diamino-6-(5-phospho-D-ribosylamino)pyrimidin-4(3H)-one. GTP + 4 H2O <=> Formate + 2,5-Diamino-6-(5-phospho-D-ribosylamino)pyrimidin-4(3H)-one + 2 Orthophosphate (R00425, EC 3.5.4.25). Catalysed by 3,4-dihydroxy 2-butanone 4-phosphate synthase / GTP cyclohydrolase II: ribA (G7067_03670).
  7,8-Dihydroneopterin => 7,8-Dihydroxanthopterin. 7,8-Dihydroneopterin + Oxygen <=> 7,8-Dihydroxanthopterin + Formate + Glycolaldehyde (R11037, EC 1.13.11.81). Catalysed by 7,8-dihydroneopterin aldolase/epimerase/oxygenase: folB.
  7,8-Dihydroneopterin <=> 7,8-Dihydromonapterin (R11073, EC 5.1.99.8). Catalysed by 7,8-dihydroneopterin aldolase/epimerase/oxygenase: folB.
  Molybdoenzyme molybdenum cofactor => Guanylyl molybdenum cofactor. Molybdoenzyme molybdenum cofactor + GTP <=> Guanylyl molybdenum cofactor + Diphosphate (R11581, EC 2.7.7.77). Catalysed by molybdenum cofactor guanylyltransferase: G7067_12095.
  Chorismate => 4-Amino-4-deoxychorismate. Chorismate + L-Glutamine <=> 4-Amino-4-deoxychorismate + L-Glutamate (R01716, EC 2.6.1.85). Catalysed by para-aminobenzoate synthetase component I: G7067_09930.

Compounds on the reference map, across all species
GTP; Tetrahydrofolate; 5-Phospho-alpha-D-ribose 1-diphosphate; 4-Hydroxybenzoate; Chorismate; Glycolaldehyde; Dihydrobiopterin; Tetrahydrobiopterin; Dihydrofolate; Folate; 4-Aminobenzoate; Sepiapterin; Dihydropteroate; 5,6,7,8-Tetrahydromethanopterin; 6-(Hydroxymethyl)-7,8-dihydropterin; 2,5-Diamino-6-(5-phospho-D-ribosylamino)pyrimidin-4(3H)-one; Pyrimidodiazepine; 7,8-Dihydrobiopterin; THF-polyglutamate; 6-Pyruvoyltetrahydropterin; 6-Lactoyl-5,6,7,8-tetrahydropterin; 6-Hydroxymethyl-7,8-dihydropterin diphosphate; 7,8-Dihydroneopterin; 7,8-Dihydroneopterin 3'-triphosphate; Formamidopyrimidine nucleoside triphosphate; 2,5-Diaminopyrimidine nucleoside triphosphate; Molybdopterin; Dihydroneopterin phosphate; Neopterin; 7,8-Dihydromethanopterin; 2,5-Diamino-6-(5'-triphosphoryl-3',4'-trihydroxy-2'-oxopentyl)-amino-4-oxopyrimidine; Biopterin; THF-L-glutamate; 4-Amino-4-deoxychorismate; 4a-Hydroxytetrahydrobiopterin; 7-Cyano-7-carbaguanine; 7-Aminomethyl-7-carbaguanine; Molybdoenzyme molybdenum cofactor; Precursor Z; Tetrahydrosarcinapterin; Adenylated molybdopterin; Guanylyl molybdenum cofactor; 6-Carboxy-5,6,7,8-tetrahydropterin; 7-Carboxy-7-carbaguanine; L-threo-Tetrahydrobiopterin; 4-(beta-D-Ribofuranosyl)aniline 5'-phosphate; N-[(7,8-Dihydropterin-6-yl)methyl]-4-(beta-D-ribofuranosyl)aniline 5'-phosphate; 7,8-Dihydroneopterin 2'-phosphate; 7,8-Dihydroneopterin 2',3'-cyclic phosphate; 5,6,7,8-Tetrahydromonapterin; 7,8-Dihydromonapterin; 7,8-Dihydroxanthopterin; 7,8-Dihydromonapterin 3'-triphosphate; 4-(beta-D-Ribofuranosyl)phenol 5'-phosphate; (8S)-3',8-Cyclo-7,8-dihydroguanosine 5'-triphosphate; Cytidylyl molybdenum cofactor; Thio-molybdenum cofactor; 6-(1'-Hydroxy-2'-oxopropyl)-tetrahydropterin

This pathway is Folate biosynthesis - Leucobacter insecticola.
KEGG pathway lins00790
Class: Metabolism > Metabolism of cofactors and vitamins

Related pathways
  Purine metabolism; Benzoate degradation; Phenylalanine, tyrosine and tryptophan biosynthesis; One carbon pool by folate; Methane metabolism
